# Peroxisome - Rothia kristinae
KEGG pathway rkr04146
Organism: Rothia kristinae (Prokaryotes > Bacteria > Actinomycetota > Rothia)
The steps and any description are KEGG's general ones. This genome's genes are matched to them by orthology.
Class: Cellular Processes > Transport and catabolism

## Genes
  I6G21_09355: acyl-CoA dehydrogenase family protein [K00232; EC 1.3.3.6]
  I6G21_02470: AMP-binding protein [K01897; EC 6.2.1.3]
  I6G21_07870: long-chain fatty acid--CoA ligase [K01897; EC 6.2.1.3]
  nudC (I6G21_00490): NAD(+) diphosphatase [K03426; EC 3.6.1.22]
  mvk (I6G21_01470): mevalonate kinase [K00869; EC 2.7.1.36]
  I6G21_00755: NADP-dependent isocitrate dehydrogenase [K00031; EC 1.1.1.42]
  I6G21_01710: catalase [K03781; EC 1.11.1.6]
  I6G21_04870: superoxide dismutase [K04564; EC 1.15.1.1]
